FoF1-type ATP synthase in Candidatus Velamenicoccus archaeovorus LiM

Genome GCF_004102945.1 (Other_Bacteria); 5 of 12 orthologous groups present.

- AtpA, FoF1-type ATP synthase, alpha subunit (COG0056; EC 7.1.2.2): BU251_RS08315 (WP_128700719.1, 493 aa)
  ATP + H2O + 4 H(+)(in) = ADP + phosphate + 5 H(+)(out)
- AtpD, FoF1-type ATP synthase, beta subunit (COG0055; EC 7.1.2.2): BU251_RS08305 (WP_128700717.1, 474 aa)
  ATP + H2O + 4 H(+)(in) = ADP + phosphate + 5 H(+)(out)
- AtpG, FoF1-type ATP synthase, gamma subunit (COG0224; EC 7.1.2.2): BU251_RS08310 (WP_128700718.1, 316 aa)
  ATP + H2O + 4 H(+)(in) = ADP + phosphate + 5 H(+)(out)
- AtpH, FoF1-type ATP synthase, delta subunit (COG0712; EC 7.1.2.2): BU251_RS08320 (WP_128700720.1, 252 aa)
  ATP + H2O + 4 H(+)(in) = ADP + phosphate + 5 H(+)(out)
- AtpC, FoF1-type ATP synthase, epsilon subunit (COG0355; EC 7.1.2.2): BU251_RS08330 (WP_128700722.1, 96 aa)
  ATP + H2O + 4 H(+)(in) = ADP + phosphate + 5 H(+)(out)
Not found in this genome: AtpB (COG0356), AtpF (COG0711), AtpE (COG0636), AtpI (COG3312), AtpZ (COG5336), Atp1 (COG5756), AtpR (COG5757)
